Pathway: beta-Alanine metabolism - Actinoallomurus sp. NBC_01490
KEGG pathway actq00410
Organism: Actinoallomurus sp. NBC_01490 (Prokaryotes > Bacteria > Actinomycetota > Actinoallomurus)
Projected from a reference pathway through KEGG orthologs, so not all of it need apply to this organism.
Class: Metabolism > Metabolism of other amino acids

Reactions
Propenoyl-CoA <=> 3-Hydroxypropionyl-CoA. 3-Hydroxypropionyl-CoA <=> Propenoyl-CoA + H2O (R03045, EC 4.2.1.17). Catalysed by enoyl-CoA hydratase: OG417_16040, OG417_42120.
3-Oxopropanoate => Acetyl-CoA. 3-Oxopropanoate + CoA + NAD+ <=> Acetyl-CoA + CO2 + NADH + H+ (R00705, EC 1.2.1.18, 1.2.1.27). Catalysed by malonate-semialdehyde dehydrogenase (acetylating) / methylmalonate-semialdehyde dehydrogenase: OG417_17165.
3-Oxopropanoate => Acetyl-CoA. 3-Oxopropanoate + CoA + NADP+ <=> Acetyl-CoA + CO2 + NADPH + H+ (R00706, EC 1.2.1.18). Catalysed by malonate-semialdehyde dehydrogenase (acetylating) / methylmalonate-semialdehyde dehydrogenase: OG417_17165.
beta-Alanine <=> 3-Oxopropanoate. beta-Alanine + 2-Oxoglutarate <=> 3-Oxopropanoate + L-Glutamate (R00908, EC 2.6.1.19). Catalysed by 4-aminobutyrate aminotransferase: OG417_17160, OG417_35945; 4-aminobutyrate aminotransferase / (S)-3-amino-2-methylpropionate transaminase / 5-aminovalerate transaminase: gabT (OG417_31420).
beta-Alanine => Pantothenate. ATP + (R)-Pantoate + beta-Alanine <=> AMP + Diphosphate + Pantothenate (R02473, EC 6.3.2.1). Catalysed by pantoate--beta-alanine ligase: panC (OG417_49915).
L-Aspartate => beta-Alanine. L-Aspartate <=> beta-Alanine + CO2 (R00489, EC 4.1.1.11, 4.1.1.15). Catalysed by aspartate 1-decarboxylase: OG417_49900; glutamate decarboxylase: OG417_06995, OG417_24750.
5,6-Dihydrouracil <=> 3-Ureidopropionate. 5,6-Dihydrouracil + H2O <=> 3-Ureidopropionate (R02269, EC 3.5.2.2). Catalysed by dihydropyrimidinase: OG417_12435, OG417_52420.
3-Ureidopropionate <=> beta-Alanine. 3-Ureidopropionate + H2O <=> beta-Alanine + CO2 + Ammonia (R00905, EC 3.5.1.6). Catalysed by beta-ureidopropionase / N-carbamoyl-L-amino-acid hydrolase: OG417_15640, OG417_35210.
3-Aminopropanal => beta-Alanine. 3-Aminopropanal + NAD+ + H2O <=> beta-Alanine + NADH + H+ (R00904, EC 1.2.1.3). Catalysed by aldehyde dehydrogenase (NAD+): OG417_14520, OG417_32140, OG417_36930, OG417_45840.
4-Aminobutyraldehyde => 4-Aminobutanoate. 4-Aminobutyraldehyde + NAD+ + H2O <=> 4-Aminobutanoate + NADH + H+ (R02549, EC 1.2.1.3). Catalysed by aldehyde dehydrogenase (NAD+): OG417_14520, OG417_32140, OG417_36930, OG417_45840.

Compounds on the reference map, across all species
Acetyl-CoA; L-Aspartate; Malonyl-CoA; beta-Alanine; Propanoyl-CoA; Uracil; L-Histidine; 3-Oxopropanoate; Spermidine; 4-Aminobutanoate; Malonate; Carnosine; 5,6-Dihydrouracil; 4-Aminobutyraldehyde; Spermine; Propynoate; Pantothenate; Propenoyl-CoA; 1,3-Diaminopropane; 3-Hydroxypropanoate; N-Acetyl-beta-alanine; beta-Alanyl-N(pi)-methyl-L-histidine; beta-Alanyl-CoA; 3-Ureidopropionate; D-4'-Phosphopantothenate; Quinolinate; beta-Alanyl-L-arginine; beta-Alanyl-L-lysine; 3-Aminopropanal; 3-Hydroxypropionyl-CoA; beta-Nitropropanoate; 3-Aminopropiononitrile

Related pathways
Fatty acid biosynthesis; Pyrimidine metabolism; Alanine, aspartate and glutamate metabolism; Arginine and proline metabolism; Cyanoamino acid metabolism; Propanoate metabolism; Pantothenate and CoA biosynthesis
